A KEGG organism pathway
Organism: Sphingobacterium sp. DR205 (Prokaryotes > Bacteria > Bacteroidota > Sphingobacterium)
Genes are placed on KEGG's reference pathway by orthology. The organism may not use every step.

[Genes]
- G6053_01760: 16S ribosomal RNA [K01977]
- G6053_03285: 16S ribosomal RNA [K01977]
- G6053_04985: 16S ribosomal RNA [K01977]
- G6053_05895: 16S ribosomal RNA [K01977]
- G6053_21200: 16S ribosomal RNA [K01977]
- G6053_26525: 16S ribosomal RNA [K01977]
- G6053_30120: 16S ribosomal RNA [K01977]
- G6053_01775: 23S ribosomal RNA [K01980]
- G6053_03300: 23S ribosomal RNA [K01980]
- G6053_05000: 23S ribosomal RNA [K01980]
- G6053_05910: 23S ribosomal RNA [K01980]
- G6053_21185: 23S ribosomal RNA [K01980]
- G6053_26510: 23S ribosomal RNA [K01980]
- G6053_30105: 23S ribosomal RNA [K01980]
- rrf (G6053_01780): 5S ribosomal RNA [K01985]
- rrf (G6053_03305): 5S ribosomal RNA [K01985]
- rrf (G6053_05005): 5S ribosomal RNA [K01985]
- rrf (G6053_05915): 5S ribosomal RNA [K01985]
- rrf (G6053_21180): 5S ribosomal RNA [K01985]
- rrf (G6053_26505): 5S ribosomal RNA [K01985]
- rrf (G6053_30100): 5S ribosomal RNA [K01985]
- rpsA (G6053_24030): 30S ribosomal protein S1 [K02945]
- rpsB (G6053_26155): 30S ribosomal protein S2 [K02967]
- rpsC (G6053_02815): 30S ribosomal protein S3 [K02982]
- rpsD (G6053_02915): 30S ribosomal protein S4 [K02986]
- rpsE (G6053_02870): 30S ribosomal protein S5 [K02988]
- G6053_05575: 30S ribosomal protein S6 [K02990]
- rpsG (G6053_25755): 30S ribosomal protein S7 [K02992]
- rpsH (G6053_02855): 30S ribosomal protein S8 [K02994]
- rpsI (G6053_26150): 30S ribosomal protein S9 [K02996]
- rpsJ (G6053_25765): 30S ribosomal protein S10 [K02946]
- rpsK (G6053_02910): 30S ribosomal protein S11 [K02948]
- G6053_25750: 30S ribosomal protein S12 [K02950]
- rpsM (G6053_02905): 30S ribosomal protein S13 [K02952]
- rpsN (G6053_02850): 30S ribosomal protein S14 [K02954]
- rpsO (G6053_03895): 30S ribosomal protein S15 [K02956]
- G6053_28385: 30S ribosomal protein S16 [K02959]
- rpsQ (G6053_02830): 30S ribosomal protein S17 [K02961]
- rpsR (G6053_05570): 30S ribosomal protein S18 [K02963]
- rpsS (G6053_02805): 30S ribosomal protein S19 [K02965]
- G6053_05030: 30S ribosomal protein S20 [K02968]
- G6053_06050: 30S ribosomal protein S21 [K02970]
- G6053_11995: 30S ribosomal protein THX [K19033]
- G6053_04960: 50S ribosomal protein L1 [K02863]
- rplB (G6053_02800): 50S ribosomal protein L2 [K02886]
- rplC (G6053_02785): 50S ribosomal protein L3 [K02906]
- rplD (G6053_02790): 50S ribosomal protein L4 [K02926]
- rplE (G6053_02845): 50S ribosomal protein L5 [K02931]
- rplF (G6053_02860): 50S ribosomal protein L6 [K02933]
- G6053_05565: 50S ribosomal protein L9 [K02939]
- G6053_04965: 50S ribosomal protein L10 [K02864]
- rplK (G6053_04955): 50S ribosomal protein L11 [K02867]
- rplL (G6053_04970): 50S ribosomal protein L7/L12 [K02935]
- rplM (G6053_26145): 50S ribosomal protein L13 [K02871]
- rplN (G6053_02835): 50S ribosomal protein L14 [K02874]
- rplO (G6053_02880): 50S ribosomal protein L15 [K02876]
- rplP (G6053_02820): 50S ribosomal protein L16 [K02878]
- rplQ (G6053_02925): 50S ribosomal protein L17 [K02879]
- rplR (G6053_02865): 50S ribosomal protein L18 [K02881]
- rplS (G6053_25995): 50S ribosomal protein L19 [K02884]
- rplT (G6053_09855): 50S ribosomal protein L20 [K02887]
- rplU (G6053_11910): 50S ribosomal protein L21 [K02888]
- rplV (G6053_02810): 50S ribosomal protein L22 [K02890]
- rplW (G6053_02795): 50S ribosomal protein L23 [K02892]
- rplX (G6053_02840): 50S ribosomal protein L24 [K02895]
- G6053_26705: 50S ribosomal protein L25 [K02897]
- rpmA (G6053_11915): 50S ribosomal protein L27 [K02899]
- G6053_00240: 50S ribosomal protein L28 [K02902]
- rpmC (G6053_02825): 50S ribosomal protein L29 [K02904]
- rpmD (G6053_02875): 50S ribosomal protein L30 [K02907]
- G6053_05400: type B 50S ribosomal protein L31 [K02909]
- rpmF (G6053_04620): 50S ribosomal protein L32 [K02911]
- rpmG (G6053_00245): 50S ribosomal protein L33 [K02913]
- rpmH (G6053_24085): 50S ribosomal protein L34 [K02914]
- rpmI (G6053_09850): 50S ribosomal protein L35 [K02916]
- rpmJ (G6053_02900): 50S ribosomal protein L36 [K02919]

The pathway described above: Ribosome - Sphingobacterium sp. DR205
KEGG pathway spdr03010
Class: Genetic Information Processing > Translation
